Organism: Natronincola peptidivorans. Proteins placed by automatic annotation (unreviewed entries).

Sub-pathway: nicotinate D-ribonucleotide from nicotinate
Step 1 of 1: nicotinate phosphoribosyltransferase (EC 6.3.4.21). Genes: SAMN05660297_01773 (A0A1I0CWC6)
  5-phospho-alpha-D-ribose 1-diphosphate + nicotinate + ATP + H2O = nicotinate beta-D-ribonucleotide + ADP + phosphate + diphosphate [RHEA:36163]

Sub-pathway: deamido-NAD(+) from nicotinate D-ribonucleotide
Step 1 of 1: nicotinate-nucleotide adenylyltransferase (EC 2.7.7.18). Genes: nadD (SAMN05660297_00478, A0A1H9YZC4)
  nicotinate beta-D-ribonucleotide + ATP + H(+) = deamido-NAD(+) + diphosphate [RHEA:22860]

Sub-pathway: NAD(+) from deamido-NAD(+) (L-Gln route)
Step 1 of 1: NAD(+) synthase (glutamine-hydrolyzing) (EC 6.3.5.1). Genes: nadE (SAMN05660297_01112, A0A1I0AX01)
  deamido-NAD(+) + L-glutamine + ATP + H2O = L-glutamate + AMP + diphosphate + NAD(+) + H(+) [RHEA:24384]

Not placed at a step:
Other members. Genes: SAMN05660297_03375 (A0A1I0GX98)

Pathway: NAD(+) biosynthesis (cofactor biosynthesis) in Natronincola peptidivorans.
